MapMan bin: Phytohormone action > auxin > transport > polar auxin transport
Species: Coffea canephora
Database: MapMan bin assignment (PLAZA 5.0)
Identifier: 11.2.4.1
Parent bin: Phytohormone action > auxin > transport
Child terms with annotated genes: Phytohormone action > auxin > transport > polar auxin transport > auxin transporter (PIN) (10); Phytohormone action > auxin > transport > polar auxin transport > regulatory kinase (PINOID) (2); Phytohormone action > auxin > transport > polar auxin transport > regulatory protein (BIG) (1)

Phytohormone action > auxin > transport > polar auxin transport > auxin transporter (PIN) (10):
Cc06_g12940, Cc04_g06290, Cc10_g12950, Cc10_g14830, Cc06_g19880, Cc03_g13040, Cc09_g03470, Cc09_g03480, Cc07_g03020, Cc11_g08680

Phytohormone action > auxin > transport > polar auxin transport > regulatory kinase (PINOID) (2):
Cc06_g08850, Cc09_g08520

Phytohormone action > auxin > transport > polar auxin transport > regulatory protein (BIG) (1):
- Cc07_g04520
